# Phenylalanine, tyrosine and tryptophan biosynthesis - Marinithermus hydrothermalis
KEGG pathway mhd00400
Organism: Marinithermus hydrothermalis (Prokaryotes > Bacteria > Deinococcota > Marinithermus)
Derived from the reference map by orthology, which does not show that the pathway is active here.
Class: Metabolism > Amino acid metabolism

Tryptophan biosynthesis, chorismate => tryptophan (module M00023, complete in this genome):
Step 1: Chorismate => Anthranilate. Chorismate + Ammonia <=> Anthranilate + Pyruvate + H2O (R00985, EC 4.1.3.27). Catalysed by anthranilate synthase component I: Marky_0254; anthranilate synthase component II: Marky_0253. Alternatively: Chorismate + L-Glutamine <=> Anthranilate + Pyruvate + L-Glutamate (R00986, EC 4.1.3.27). Catalysed by anthranilate synthase component I: Marky_0254; anthranilate synthase component II: Marky_0253.
Step 2: Anthranilate <=> N-(5-Phospho-D-ribosyl)anthranilate. N-(5-Phospho-D-ribosyl)anthranilate + Diphosphate <=> Anthranilate + 5-Phospho-alpha-D-ribose 1-diphosphate (R01073, EC 2.4.2.18). Catalysed by anthranilate phosphoribosyltransferase: Marky_0250.
Step 3: N-(5-Phospho-D-ribosyl)anthranilate <=> 1-(2-Carboxyphenylamino)-1-deoxy-D-ribulose 5-phosphate (R03509, EC 5.3.1.24). Catalysed by phosphoribosylanthranilate isomerase: Marky_0127.
Step 4: 1-(2-Carboxyphenylamino)-1-deoxy-D-ribulose 5-phosphate <=> Indoleglycerol phosphate. 1-(2-Carboxyphenylamino)-1-deoxy-D-ribulose 5-phosphate <=> Indoleglycerol phosphate + CO2 + H2O (R03508, EC 4.1.1.48). Catalysed by indole-3-glycerol phosphate synthase: Marky_1308.
Step 5: Indoleglycerol phosphate <=> L-Tryptophan. L-Serine + Indoleglycerol phosphate <=> L-Tryptophan + D-Glyceraldehyde 3-phosphate + H2O (R02722, EC 4.2.1.20). Catalysed by tryptophan synthase alpha chain: Marky_1203; tryptophan synthase beta chain: Marky_1202.

Shikimate pathway, phosphoenolpyruvate + erythrose-4P => chorismate (module M00022, partly present):
Step 1: Phosphoenolpyruvate + D-Erythrose 4-phosphate => 2-Dehydro-3-deoxy-D-arabino-heptonate 7-phosphate. Phosphoenolpyruvate + D-Erythrose 4-phosphate + H2O <=> 2-Dehydro-3-deoxy-D-arabino-heptonate 7-phosphate + Orthophosphate (R01826, EC 2.5.1.54). Catalysed by 3-deoxy-7-phosphoheptulonate synthase: Marky_1146; 3-deoxy-7-phosphoheptulonate synthase / chorismate mutase: Marky_0119.
Step 2: 2-Dehydro-3-deoxy-D-arabino-heptonate 7-phosphate => 3-Dehydroquinate. 2-Dehydro-3-deoxy-D-arabino-heptonate 7-phosphate <=> 3-Dehydroquinate + Orthophosphate (R03083, EC 4.2.3.4). Catalysed by 3-dehydroquinate synthase: Marky_1545.
Step 3: 3-Dehydroquinate <=> 3-Dehydroshikimate. 3-Dehydroquinate <=> 3-Dehydroshikimate + H2O (R03084, EC 4.2.1.10). Catalysed by 3-dehydroquinate dehydratase II: Marky_1546.
Step 4: 3-Dehydroshikimate <=> Shikimate. Reaction R02413. No gene is listed for this step.
Step 5: Shikimate => Shikimate 3-phosphate. ATP + Shikimate <=> ADP + Shikimate 3-phosphate (R02412, EC 2.7.1.71). Catalysed by shikimate kinase: Marky_1544.
Step 6: Shikimate 3-phosphate <=> 5-O-(1-Carboxyvinyl)-3-phosphoshikimate. Phosphoenolpyruvate + Shikimate 3-phosphate <=> Orthophosphate + 5-O-(1-Carboxyvinyl)-3-phosphoshikimate (R03460, EC 2.5.1.19). Catalysed by 3-phosphoshikimate 1-carboxyvinyltransferase: Marky_0675.
Step 7: 5-O-(1-Carboxyvinyl)-3-phosphoshikimate => Chorismate. 5-O-(1-Carboxyvinyl)-3-phosphoshikimate <=> Chorismate + Orthophosphate (R01714, EC 4.2.3.5). Catalysed by chorismate synthase: Marky_1543.

Phenylalanine biosynthesis, chorismate => phenylpyruvate => phenylalanine (module M00024, partly present):
Step 1: Chorismate <=> Prephenate (R01715, EC 5.4.99.5). Catalysed by chorismate mutase: Marky_1170; 3-deoxy-7-phosphoheptulonate synthase / chorismate mutase: Marky_0119.
Step 2: Prephenate => Phenylpyruvate. Prephenate <=> Phenylpyruvate + H2O + CO2 (R01373, EC 4.2.1.51). Catalysed by prephenate dehydratase: Marky_1353.
Step 3: Phenylpyruvate <=> L-Phenylalanine. L-Phenylalanine + 2-Oxoglutarate <=> Phenylpyruvate + L-Glutamate (R00694, EC 2.6.1.1, 2.6.1.9). Catalysed by aspartate aminotransferase: Marky_0033; histidinol-phosphate aminotransferase: Marky_0647.

Tyrosine biosynthesis, chorismate => HPP => tyrosine (module M00025, partly present):
Step 1: Chorismate <=> Prephenate. Reaction R01715 (Marky_1170, Marky_0119), as in step 1 of module M00024.
Step 2: Prephenate <=> 3-(4-Hydroxyphenyl)pyruvate. Prephenate + NAD+ <=> 3-(4-Hydroxyphenyl)pyruvate + CO2 + NADH + H+ (R01728, EC 1.3.1.12). Catalysed by prephenate dehydrogenase: Marky_1145.
Step 3: 3-(4-Hydroxyphenyl)pyruvate <=> L-Tyrosine. L-Tyrosine + 2-Oxoglutarate <=> 3-(4-Hydroxyphenyl)pyruvate + L-Glutamate (R00734, EC 2.6.1.1, 2.6.1.9). Catalysed by aspartate aminotransferase: Marky_0033; histidinol-phosphate aminotransferase: Marky_0647.

Further reactions:
* L-Arogenate => L-Phenylalanine. L-Arogenate <=> L-Phenylalanine + H2O + CO2 (R00691, EC 4.2.1.51). Catalysed by prephenate dehydratase: Marky_1353.
* Indoleglycerol phosphate <=> Indole. Indoleglycerol phosphate <=> Indole + D-Glyceraldehyde 3-phosphate (R02340, EC 4.2.1.20). Catalysed by tryptophan synthase alpha chain: Marky_1203; tryptophan synthase beta chain: Marky_1202.
* Indole => L-Tryptophan. L-Serine + Indole <=> L-Tryptophan + H2O (R00674, EC 4.2.1.20). Catalysed by tryptophan synthase alpha chain: Marky_1203; tryptophan synthase beta chain: Marky_1202.

Modules complete in this genome:
* Tryptophan biosynthesis, chorismate => tryptophan (M00023)
